A KEGG organism pathway
Organism: Bosea sp. PAMC 26642 (Prokaryotes > Bacteria > Alphaproteobacteria > Allobosea)
Genes are placed on KEGG's reference pathway by orthology. The organism may not use every step.

Reaction sequence 1 (genes listed for only part of it):
1) Chorismate <=> 4-Hydroxybenzoate. Reaction R01302. No gene is listed for this step.
2) 4-Hydroxybenzoate + all-trans-Polyprenyl diphosphate => 4-Hydroxy-3-polyprenylbenzoate. all-trans-Polyprenyl diphosphate + 4-Hydroxybenzoate <=> 4-Hydroxy-3-polyprenylbenzoate + Diphosphate (R05000, EC 2.5.1.39). Catalysed by 4-hydroxybenzoate polyprenyltransferase: AXW83_00260.
3) 4-Hydroxy-3-polyprenylbenzoate => 2-Polyprenylphenol. Reaction R04985. No gene is listed for this step.
4) 2-Polyprenylphenol => 2-Polyprenyl-6-hydroxyphenol. Reaction R08768. No gene is listed for this step.
5) 2-Polyprenyl-6-hydroxyphenol => 2-Polyprenyl-6-methoxyphenol. 2-Polyprenyl-6-hydroxyphenol + S-Adenosyl-L-methionine <=> 2-Polyprenyl-6-methoxyphenol + S-Adenosyl-L-homocysteine (R08769, EC 2.1.1.222). Catalysed by 2-polyprenyl-6-hydroxyphenyl methylase / 3-demethylubiquinone-9 3-methyltransferase: AXW83_03420.
6) 2-Polyprenyl-6-methoxyphenol => 2-Methoxy-6-all-trans-polyprenyl-1,4-benzoquinol. 2-Polyprenyl-6-methoxyphenol + Oxygen <=> 2-Methoxy-6-all-trans-polyprenyl-1,4-benzoquinol + H2O (R12658, EC 1.14.13.-). Catalysed by 2-octaprenyl-6-methoxyphenol hydroxylase: AXW83_07335, AXW83_19225.
7) 2-Methoxy-6-all-trans-polyprenyl-1,4-benzoquinol => 5-Methoxy-2-methyl-3-(all-trans-polyprenyl)benzene-1,4-diol. S-Adenosyl-L-methionine + 2-Methoxy-6-all-trans-polyprenyl-1,4-benzoquinol <=> S-Adenosyl-L-homocysteine + 5-Methoxy-2-methyl-3-(all-trans-polyprenyl)benzene-1,4-diol (R09737, EC 2.1.1.201). Catalysed by demethylmenaquinone methyltransferase / 2-methoxy-6-polyprenyl-1,4-benzoquinol methylase: AXW83_20495.
8) 5-Methoxy-2-methyl-3-(all-trans-polyprenyl)benzene-1,4-diol => 3-Demethylubiquinol. Reaction R12067. No gene is listed for this step.
9) 3-Demethylubiquinol => Ubiquinol. S-Adenosyl-L-methionine + 3-Demethylubiquinol <=> S-Adenosyl-L-homocysteine + Ubiquinol (R12657, EC 2.1.1.64). Catalysed by 2-polyprenyl-6-hydroxyphenyl methylase / 3-demethylubiquinone-9 3-methyltransferase: AXW83_03420.

Further reactions:
* Demethylmenaquinol => Menaquinol. Demethylmenaquinol + S-Adenosyl-L-methionine <=> Menaquinol + S-Adenosyl-L-homocysteine (R09736, EC 2.1.1.163). Catalysed by demethylmenaquinone methyltransferase / 2-methoxy-6-polyprenyl-1,4-benzoquinol methylase: AXW83_20495.
* Phylloquinone => Phylloquinol. Phylloquinone + NADH + H+ <=> Phylloquinol + NAD+ (R03816, EC 1.6.5.2). Catalysed by NAD(P)H dehydrogenase (quinone): AXW83_10500.
* Menaquinone => Menaquinol. Menaquinone + H+ + NADH <=> Menaquinol + NAD+ (R02964, EC 1.6.5.2). Catalysed by NAD(P)H dehydrogenase (quinone): AXW83_10500.
* 2-Polyprenyl-6-methoxyphenol + Oxygen <=> 2-Polyprenyl-6-methoxy-1,4-benzoquinone + H2O (R08773, EC 1.14.13.-). Catalysed by 2-octaprenyl-6-methoxyphenol hydroxylase: AXW83_07335, AXW83_19225.
* 2-Polyprenyl-6-methoxy-1,4-benzoquinone + S-Adenosyl-L-methionine <=> 2-Polyprenyl-3-methyl-6-methoxy-1,4-benzoquinone + S-Adenosyl-L-homocysteine (R08774). Catalysed by demethylmenaquinone methyltransferase / 2-methoxy-6-polyprenyl-1,4-benzoquinol methylase: AXW83_20495.

This pathway is Ubiquinone and other terpenoid-quinone biosynthesis - Bosea sp. PAMC 26642.
KEGG pathway bop00130
Class: Metabolism > Metabolism of cofactors and vitamins

Ubiquinone (UQ), also called coenzyme Q, and plastoquinone (PQ) are electron carriers in oxidative phosphorylation and photosynthesis, respectively. The quinoid nucleus of ubiquinone is derived from the shikimate pathway; 4-hydroxybenzoate is directly formed from chorismate in bacteria, while it can be formed from either chorismate or tyrosine in yeast. The following biosynthesis of terpenoid moiety involves reactions of prenylation, decarboxylation, and three hydroxylations alternating with three methylations. The order of these reactions are somewhat different between bacteria and yeast. Phylloquinone (vitamin K1), menaquinone (vitamin K2), and tocopherol (vitamin E) are fat-soluble vitamins. Phylloquinone is a compound present in all photosynthetic plants serving as a cofactor for photosystem I-mediated electron transport. Menaquinone is an obligatory component of the electron-transfer pathway in bacteria.
